Organism: Mus musculus (translated from human by orthology)

Regulation collected from pathway and interaction resources:
Pecam1 (Platelet endothelial cell adhesion molecule) activates [this gene product] [Baccin2019, CellChatDB, CellPhoneDB, HPRD, ICELLNET, LRdb, SIGNOR, Wang, connectomeDB2020; PMID 23308177, 26407101, 9551996, 18626062]
Lck (Proto-oncogene tyrosine-protein kinase LCK) acts on [this gene product] [HPRD, MPPI, PhosphoPoint, SPIKE; PMID 10636863, 16189514]
Prkg2 activates [this gene product] [CA1, Cui2007, Wang; PMID 8663443]
Signalling regulators without a cited paper, each activates [this gene product]: Ifna1, Ifna11, Ifna12, Ifna13, Ifna14, Ifna15, Ifna16, Ifna2, Ifna4, Ifna5, Ifna6, Ifna7, Ifna9, Ifnab, Tnf [Wang]; Prkaca, Prkca [KEGG]
Nfkb1 (Nuclear factor NF-kappa-B p105 subunit) induces transcription of [this gene product] [ExTRI, TRRUST, DoRothEA confidence D; PMID 17322278, 18341691, 18384744, 18441094]
Rela (Transcription factor p65) induces transcription of [this gene product] [ExTRI, TRRUST, DoRothEA confidence D; PMID 17322278, 18341691, 18384744, 18441094]
Tcf3 induces transcription of [this gene product] [ExTRI, HTRI, HTRIdb, NTNU.Curated, DoRothEA confidence D; PMID 21212793, 21551245]
Foxp3 (Forkhead box protein P3) regulates transcription of [this gene product] [HTRIdb; PMID 20554955]
Myc (Myc proto-oncogene protein) induces transcription of [this gene product] [TRRUST, DoRothEA confidence D; PMID 11519042]
Binding partners, no direction known: Cbl [HINT, Lit-BM-17; PMID 18974118, 19635790]; Cd4 [HPRD, SPIKE; PMID 7539755, 16189514]; Fcgr4 [HPRD, SPIKE; PMID 11895784, 16189514]; Ryr1 [KEGG, Wang]

Target: Cd38
Identifier: P56528
Protein name: ADP-ribosyl cyclase/cyclic ADP-ribose hydrolase 1